Glycolysis / Gluconeogenesis - Vibrio nigripulchritudo
KEGG pathway vni00010
Organism: Vibrio nigripulchritudo (Prokaryotes > Bacteria > other Gammaproteobacteria > Vibrio)
Derived from the reference map by orthology, which does not show that the pathway is active here.
Class: Metabolism > Carbohydrate metabolism

Glycolysis is the process of converting glucose into pyruvate and generating small amounts of ATP (energy) and NADH (reducing power). It is a central pathway that produces important precursor metabolites: six-carbon compounds of glucose-6P and fructose-6P and three-carbon compounds of glycerone-P, glyceraldehyde-3P, glycerate-3P, phosphoenolpyruvate, and pyruvate. Acetyl-CoA, another important precursor metabolite, is produced by oxidative decarboxylation of pyruvate. When the enzyme genes of this pathway are examined in completely sequenced genomes, the reaction steps of three-carbon compounds from glycerone-P to pyruvate form a conserved core module, which is found in almost all organisms and which sometimes contains operon structures in bacterial genomes. Gluconeogenesis is a synthesis pathway of glucose from noncarbohydrate precursors. It is essentially a reversal of glycolysis with minor variations of alternative paths.

Glycolysis (Embden-Meyerhof pathway), glucose => pyruvate (module M00001, complete in this genome):
1. alpha-D-Glucose => alpha-D-Glucose 6-phosphate. ATP + alpha-D-Glucose <=> ADP + alpha-D-Glucose 6-phosphate (R01786, EC 2.7.1.2). Catalysed by glucokinase: VIBNI_B0527.
2. alpha-D-Glucose 6-phosphate <=> D-Fructose 6-phosphate (R13199, EC 5.3.1.9). Catalysed by glucose-6-phosphate isomerase: pgi (VIBNI_A3540); glucose-6-phosphate isomerase, archaeal: VIBNI_B1788.
3. D-Fructose 6-phosphate => D-Fructose 1,6-bisphosphate. ATP + D-Fructose 6-phosphate <=> ADP + D-Fructose 1,6-bisphosphate (R00756, EC 2.7.1.11). Catalysed by 6-phosphofructokinase 1: pfkA (VIBNI_A3252).
4. D-Fructose 1,6-bisphosphate <=> Glycerone phosphate + D-Glyceraldehyde 3-phosphate (R01068, EC 4.1.2.13). Catalysed by fructose-bisphosphate aldolase, class II: fbaA (VIBNI_A0086), VIBNI_A0481, VIBNI_A2162.
5. Glycerone phosphate <=> D-Glyceraldehyde 3-phosphate. D-Glyceraldehyde 3-phosphate <=> Glycerone phosphate (R01015, EC 5.3.1.1). Catalysed by triosephosphate isomerase (TIM): tpiA (VIBNI_A3617).
6. D-Glyceraldehyde 3-phosphate <=> 3-Phospho-D-glyceroyl phosphate. D-Glyceraldehyde 3-phosphate + Orthophosphate + NAD+ <=> 3-Phospho-D-glyceroyl phosphate + NADH + H+ (R01061, EC 1.2.1.12). Catalysed by glyceraldehyde 3-phosphate dehydrogenase (phosphorylating): gapA (VIBNI_A0840), VIBNI_A1515.
7. 3-Phospho-D-glyceroyl phosphate <=> 3-Phospho-D-glycerate. ATP + 3-Phospho-D-glycerate <=> ADP + 3-Phospho-D-glyceroyl phosphate (R01512, EC 2.7.2.3). Catalysed by phosphoglycerate kinase: pgk (VIBNI_A0085).
8. 3-Phospho-D-glycerate <=> 2-Phospho-D-glycerate. 2-Phospho-D-glycerate <=> 3-Phospho-D-glycerate (R01518, EC 5.4.2.11, 5.4.2.12). Catalysed by 2,3-bisphosphoglycerate-independent phosphoglycerate mutase: gpmI (VIBNI_A3631); 2,3-bisphosphoglycerate-dependent phosphoglycerate mutase: VIBNI_B0514.
9. 2-Phospho-D-glycerate <=> Phosphoenolpyruvate. 2-Phospho-D-glycerate <=> Phosphoenolpyruvate + H2O (R00658, EC 4.2.1.11). Catalysed by enolase 1/2/3: eno (VIBNI_A0129).
10. Phosphoenolpyruvate => Pyruvate. ATP + Pyruvate <=> ADP + Phosphoenolpyruvate (R00200, EC 2.7.1.40). Catalysed by pyruvate kinase: pykA (VIBNI_A2340), pykF (VIBNI_A2884), pykA (VIBNI_B1116).

Gluconeogenesis, oxaloacetate => fructose-6P (module M00003, complete in this genome):
1. Oxaloacetate => Phosphoenolpyruvate. ATP + Oxaloacetate <=> ADP + Phosphoenolpyruvate + CO2 (R00341, EC 4.1.1.49). Catalysed by phosphoenolpyruvate carboxykinase (ATP): pck (VIBNI_A3383).
2. Phosphoenolpyruvate <=> 2-Phospho-D-glycerate. Reaction R00658 (eno), as in step 9 of module M00001.
3. 2-Phospho-D-glycerate <=> 3-Phospho-D-glycerate. Reaction R01518 (gpmI, VIBNI_B0514), as in step 8 of module M00001.
4. 3-Phospho-D-glycerate <=> 3-Phospho-D-glyceroyl phosphate. Reaction R01512 (pgk), as in step 7 of module M00001.
5. 3-Phospho-D-glyceroyl phosphate <=> D-Glyceraldehyde 3-phosphate. Reaction R01061 (gapA, VIBNI_A1515), as in step 6 of module M00001.
6. D-Glyceraldehyde 3-phosphate <=> Glycerone phosphate. Reaction R01015 (tpiA), as in step 5 of module M00001.
7. Glycerone phosphate + D-Glyceraldehyde 3-phosphate <=> D-Fructose 1,6-bisphosphate. Reaction R01068 (fbaA, VIBNI_A0481, VIBNI_A2162), as in step 4 of module M00001.
8. D-Fructose 1,6-bisphosphate => D-Fructose 6-phosphate. D-Fructose 1,6-bisphosphate + H2O <=> D-Fructose 6-phosphate + Orthophosphate (R00762, EC 3.1.3.11). Catalysed by fructose-1,6-bisphosphatase II: glpX (VIBNI_A3612); fructose-1,6-bisphosphatase I: fbp (VIBNI_A3060).

Pyruvate oxidation, pyruvate => acetyl-CoA (module M00307, complete in this genome):
1. Pyruvate + Thiamin diphosphate => 2-(alpha-Hydroxyethyl)thiamine diphosphate. Pyruvate + Thiamin diphosphate <=> 2-(alpha-Hydroxyethyl)thiamine diphosphate + CO2 (R00014, EC 1.2.4.1). Catalysed by pyruvate dehydrogenase E1 component: aceE (VIBNI_A0181).
2. 2-(alpha-Hydroxyethyl)thiamine diphosphate + Enzyme N6-(lipoyl)lysine <=> [Dihydrolipoyllysine-residue acetyltransferase] S-acetyldihydrolipoyllysine + Thiamin diphosphate (R03270, EC 1.2.4.1). Catalysed by pyruvate dehydrogenase E1 component: aceE.
3. [Dihydrolipoyllysine-residue acetyltransferase] S-acetyldihydrolipoyllysine <=> Acetyl-CoA + Enzyme N6-(dihydrolipoyl)lysine. Acetyl-CoA + Enzyme N6-(dihydrolipoyl)lysine <=> CoA + [Dihydrolipoyllysine-residue acetyltransferase] S-acetyldihydrolipoyllysine (R02569, EC 2.3.1.12). Catalysed by pyruvate dehydrogenase E2 component (dihydrolipoyllysine-residue acetyltransferase): aceF (VIBNI_A0182), VIBNI_A0480, acoC (VIBNI_A0879).
- Alternative to steps 1-3: Pyruvate => Acetyl-CoA. Pyruvate + CoA + NAD+ <=> Acetyl-CoA + CO2 + NADH + H+ (R00209, EC 1.2.1.104). Catalysed by pyruvate dehydrogenase E1 component: aceE; dihydrolipoyl dehydrogenase: lpd (VIBNI_A0183), VIBNI_A3589; pyruvate dehydrogenase E2 component (dihydrolipoyllysine-residue acetyltransferase): aceF, VIBNI_A0480, acoC.
4. Enzyme N6-(dihydrolipoyl)lysine <=> Enzyme N6-(lipoyl)lysine. Enzyme N6-(dihydrolipoyl)lysine + NAD+ <=> Enzyme N6-(lipoyl)lysine + NADH + H+ (R07618, EC 1.8.1.4). Catalysed by dihydrolipoyl dehydrogenase: lpd, VIBNI_A3589.

Further reactions:
- alpha-D-Glucose <=> beta-D-Glucose (R01602, EC 5.1.3.3). Catalysed by aldose 1-epimerase: VIBNI_B0653, galM (VIBNI_B1377).
- beta-D-Glucose => beta-D-Glucose 6-phosphate. ATP + beta-D-Glucose <=> ADP + beta-D-Glucose 6-phosphate (R01600, EC 2.7.1.2). Catalysed by glucokinase: VIBNI_B0527.
- alpha-D-Glucose 6-phosphate <=> beta-D-Glucose 6-phosphate (R02739, EC 5.1.3.15, 5.3.1.9). Catalysed by glucose-6-phosphate 1-epimerase: VIBNI_A0839; glucose-6-phosphate isomerase: pgi; glucose-6-phosphate isomerase, archaeal: VIBNI_B1788.
- alpha-D-Glucose 6-phosphate <=> beta-D-Fructose 6-phosphate (R02740, EC 5.3.1.9). Catalysed by glucose-6-phosphate isomerase: pgi; glucose-6-phosphate isomerase, archaeal: VIBNI_B1788.
- Pyruvate <=> Phosphoenolpyruvate. ATP + Pyruvate + H2O <=> AMP + Phosphoenolpyruvate + Orthophosphate (R00199, EC 2.7.9.2). Catalysed by pyruvate, water dikinase: ppsA (VIBNI_B0757).
- Acetate => Acetyl-CoA. ATP + Acetate + CoA <=> AMP + Diphosphate + Acetyl-CoA (R00235, EC 6.2.1.1). Catalysed by acetyl-CoA synthetase: acs (VIBNI_A3298).
- Acetaldehyde <=> Acetate. Acetaldehyde + NAD+ + H2O <=> Acetate + NADH + H+ (R00710, EC 1.2.1.3). Catalysed by aldehyde dehydrogenase (NAD+): VIBNI_A0852, VIBNI_A0960, cddD (VIBNI_A1233).
- Acetaldehyde <=> Acetate. Acetaldehyde + NADP+ + H2O <=> Acetate + NADPH + H+ (R00711, EC 1.2.1.-). Catalysed by aldehyde dehydrogenase: aldA (VIBNI_A1321).
- Ethanol <=> Acetaldehyde. Ethanol + NAD+ <=> Acetaldehyde + NADH + H+ (R00754, EC 1.1.1.1). Catalysed by S-(hydroxymethyl)glutathione dehydrogenase / alcohol dehydrogenase: frmA (VIBNI_A0638); acetaldehyde dehydrogenase / alcohol dehydrogenase: adhE (VIBNI_A0888); alcohol dehydrogenase, propanol-preferring: adhT (VIBNI_A3310); alcohol dehydrogenase: adhB (VIBNI_B0861).
- D-Glucose 1-phosphate => alpha-D-Glucose. D-Glucose 1-phosphate + H2O <=> alpha-D-Glucose + Orthophosphate (R00947, EC 3.1.3.10). Catalysed by glucose-1-phosphatase: VIBNI_B1264.
- D-Glucose 1-phosphate <=> alpha-D-Glucose 6-phosphate (R00959, EC 5.4.2.2). Catalysed by phosphoglucomutase: pgm (VIBNI_A2572).
- D-Glucose => alpha-D-Glucose 6-phosphate. Protein N(pi)-phospho-L-histidine + D-Glucose <=> Protein histidine + alpha-D-Glucose 6-phosphate (R02738, EC 2.7.1.199). Catalysed by sugar PTS system EIIA component: crr (VIBNI_A2629); glucose PTS system EIICB or EIICBA component: ptsG (VIBNI_A2352); glucose PTS system EIICBA or EIICB component: VIBNI_A0269.
- Salicin => Salicin 6-phosphate. Protein N(pi)-phospho-L-histidine + Salicin <=> Protein histidine + Salicin 6-phosphate (R04394, EC 2.7.1.-). Catalysed by sugar PTS system EIIA component: crr.
- Salicin 6-phosphate => beta-D-Glucose 6-phosphate. Salicin 6-phosphate + H2O <=> Salicyl alcohol + beta-D-Glucose 6-phosphate (R05134, EC 3.2.1.86). Catalysed by 6-phospho-beta-glucosidase: chbF (VIBNI_A3050).
- Arbutin => Arbutin 6-phosphate. Protein N(pi)-phospho-L-histidine + Arbutin <=> Protein histidine + Arbutin 6-phosphate (R05132, EC 2.7.1.-). Catalysed by sugar PTS system EIIA component: crr.
- Arbutin 6-phosphate => beta-D-Glucose 6-phosphate. Arbutin 6-phosphate + H2O <=> Hydroquinone + beta-D-Glucose 6-phosphate (R05133, EC 3.2.1.86). Catalysed by 6-phospho-beta-glucosidase: chbF.

Modules complete in this genome:
- Glycolysis, core module involving three-carbon compounds (M00002)
- Gluconeogenesis, oxaloacetate => fructose-6P (M00003)
- Glycolysis (Embden-Meyerhof pathway), glucose => pyruvate (M00001)
- Pyruvate oxidation, pyruvate => acetyl-CoA (M00307)
